One subsystem of EMBL GEMs Flavobacterium terrae DSM 18829, a genome-scale metabolic model of Flavobacterium terrae DSM 18829: 4 reactions and 3 genes.
The model file names no subsystems; reactions are grouped by the subsystem or pathway that their identifiers have in BiGG, VMH, KEGG or MetaCyc, so a group may be only a fragment of its pathway.

reaction | equation | compartment | EC | gene rule | PMID
Dihydrodipicolinate reductase (NADH) reversible | 2,3-Dihydrodipicolinate + H+ + NADH <-> NAD+ + 2,3,4,5-Tetrahydrodipicolinate | cytosol | 1.3.1.26 | WP_073309635.1 | -
L-2,3,4,5-tetrahydrodipicolinate N2-acetyltransferase | Acetyl-CoA + H2O + 2,3,4,5-Tetrahydrodipicolinate -> CoA + N-Acetyl-L-2-amino-6-oxopimelate | cytosol | 2.3.1.89 | WP_084127231.1 | -
E N-acetyl-L,L-diaminopimelate aminotransferase | L-Glutamate + N-Acetyl-L-2-amino-6-oxopimelate <-> 2-Oxoglutarate + N6-Acetyl-LL-2,6-diaminoheptanedioate | cytosol | 2.6.1.- | WP_073309212.1 | -
N-acetyl-L,L-diaminopimelate deacetylase | H2O + N6-Acetyl-LL-2,6-diaminoheptanedioate <-> LL-2,6-Diaminoheptanedioate + Acetate | cytosol | 3.5.1.47 | - | -

Genes: WP_073309212.1, WP_073309635.1, WP_084127231.1

Subsystem: Lysine biosynthesis